# Terpenoid backbone biosynthesis - Flavobacterium azooxidireducens
KEGG pathway faz00900
Organism: Flavobacterium azooxidireducens (Prokaryotes > Bacteria > Bacteroidota > Flavobacterium)
The steps and any description are KEGG's general ones. This genome's genes are matched to them by orthology.
Class: Metabolism > Metabolism of terpenoids and polyketides

[C10-C20 isoprenoid biosynthesis, bacteria (module M00364, complete in this genome)]
Step 1: Dimethylallyl diphosphate + Isopentenyl diphosphate => Geranyl diphosphate. Dimethylallyl diphosphate + Isopentenyl diphosphate <=> Diphosphate + Geranyl diphosphate (R01658, EC 2.5.1.1). Catalysed by geranylgeranyl diphosphate synthase, type II: M0M57_08230.
Step 2: Geranyl diphosphate + Isopentenyl diphosphate => trans,trans-Farnesyl diphosphate. Geranyl diphosphate + Isopentenyl diphosphate <=> Diphosphate + trans,trans-Farnesyl diphosphate (R02003, EC 2.5.1.10). Catalysed by geranylgeranyl diphosphate synthase, type II: M0M57_08230.
Step 3: trans,trans-Farnesyl diphosphate + Isopentenyl diphosphate => Geranylgeranyl diphosphate. trans,trans-Farnesyl diphosphate + Isopentenyl diphosphate <=> Diphosphate + Geranylgeranyl diphosphate (R02061, EC 2.5.1.29). Catalysed by geranylgeranyl diphosphate synthase, type II: M0M57_08230.

[C5 isoprenoid biosynthesis, mevalonate pathway (module M00095, partly present)]
Step 1: Acetyl-CoA <=> Acetoacetyl-CoA. 2 Acetyl-CoA <=> CoA + Acetoacetyl-CoA (R00238, EC 2.3.1.9). Catalysed by acetyl-CoA C-acetyltransferase: M0M57_14280.
Step 2: Acetoacetyl-CoA + Acetyl-CoA => (S)-3-Hydroxy-3-methylglutaryl-CoA. Reaction R01978. No gene is listed for this step.
Step 3: (S)-3-Hydroxy-3-methylglutaryl-CoA => (R)-Mevalonate. Reaction R02082. No gene is listed for this step.
Step 4: (R)-Mevalonate => (R)-5-Phosphomevalonate. ATP + (R)-Mevalonate <=> ADP + (R)-5-Phosphomevalonate (R02245, EC 2.7.1.36). Catalysed by mevalonate kinase: M0M57_08785.
Step 5: (R)-5-Phosphomevalonate => (R)-5-Diphosphomevalonate. Reaction R03245. No gene is listed for this step.
Step 6: (R)-5-Diphosphomevalonate => Isopentenyl diphosphate. ATP + (R)-5-Diphosphomevalonate <=> ADP + Orthophosphate + Isopentenyl diphosphate + CO2 (R01121, EC 4.1.1.33). Catalysed by diphosphomevalonate decarboxylase: M0M57_08770.
Step 7: Isopentenyl diphosphate <=> Dimethylallyl diphosphate (R01123, EC 5.3.3.2). Catalysed by isopentenyl-diphosphate Delta-isomerase: idi (M0M57_02130).

[Further reactions]
- (S)-3-Hydroxy-3-methylglutaryl-CoA <=> (R)-Mevalonate. (R)-Mevalonate + CoA + 2 NAD+ <=> (S)-3-Hydroxy-3-methylglutaryl-CoA + 2 NADH + 2 H+ (R02081, EC 1.1.1.88). Catalysed by hydroxymethylglutaryl-CoA reductase: M0M57_09135.
- D-Glyceraldehyde 3-phosphate + Pyruvate <=> 1-Deoxy-D-xylulose 5-phosphate. Pyruvate + D-Glyceraldehyde 3-phosphate <=> 1-Deoxy-D-xylulose 5-phosphate + CO2 (R05636, EC 2.2.1.7). Catalysed by 1-deoxy-D-xylulose-5-phosphate synthase: M0M57_04950.
- trans,trans-Farnesyl diphosphate => di-trans,poly-cis-Undecaprenyl diphosphate. trans,trans-Farnesyl diphosphate + 8 Isopentenyl diphosphate <=> di-trans,poly-cis-Undecaprenyl diphosphate + 8 Diphosphate (R06447, EC 2.5.1.31). Catalysed by undecaprenyl diphosphate synthase: M0M57_04420.
- trans,trans-Farnesyl diphosphate => all-trans-Octaprenyl diphosphate. trans,trans-Farnesyl diphosphate + 5 Isopentenyl diphosphate <=> all-trans-Octaprenyl diphosphate + 5 Diphosphate (R09248, EC 2.5.1.90). Catalysed by octaprenyl-diphosphate synthase: M0M57_03805.

[Modules complete in this genome]
- C10-C20 isoprenoid biosynthesis, bacteria (M00364)
